MapMan bin: Amino acid metabolism > biosynthesis > pyruvate family > pyruvate-derived amino acids > leucine > 2-isopropylmalate synthase
Species: Chenopodium quinoa
Database: MapMan bin assignment (PLAZA 5.0)
Identifier: 4.1.3.2.5.1
Parent bin: Amino acid metabolism > biosynthesis > pyruvate family > pyruvate-derived amino acids > leucine

Genes assigned to this bin (3):
- AUR62021708
- LOC110717418 (2-isopropylmalate synthase A-like)
- LOC110738706 (2-isopropylmalate synthase A-like)
